Pentose phosphate pathway in Coturnix japonica

Class: Carbohydrate degradation. Proteins placed by automatic annotation (unreviewed entries).

Sub-pathway: D-ribose 5-phosphate from D-ribulose 5-phosphate (non-oxidative stage)
Step 1 of 1: ribose-5-phosphate isomerase (EC 5.3.1.6). Genes: RPIA (A0A8C2T5I6)
  aldehydo-D-ribose 5-phosphate = D-ribulose 5-phosphate [RHEA:14657]

Sub-pathway: D-glyceraldehyde 3-phosphate and beta-D-fructose 6-phosphate from D-ribose 5-phosphate and D-xylulose 5-phosphate (non-oxidative stage)
Step 2 of 3: transaldolase (EC 2.2.1.2). Genes: TALDO1 (A0A8C2TRV8)
  D-sedoheptulose 7-phosphate + D-glyceraldehyde 3-phosphate = D-erythrose 4-phosphate + beta-D-fructose 6-phosphate [RHEA:17053]

Sub-pathway: D-ribulose 5-phosphate from D-glucose 6-phosphate (oxidative stage)
Step 2 of 3: 6-phosphogluconolactonase (EC 3.1.1.31). Genes: PGLS (A0A8C2STF1)
  6-phospho-D-glucono-1,5-lactone + H2O = 6-phospho-D-gluconate + H(+) [RHEA:12556]
Step 2 of 3: 6-phosphogluconolactonase (EC 3.1.1.31); glucose-6-phosphate dehydrogenase (NADP(+)) (EC 1.1.1.49); glucose-6-phosphate dehydrogenase [NAD(P)(+)] (EC 1.1.1.363); glucose 1-dehydrogenase [NAD(P)(+)] (EC 1.1.1.47). Genes: H6PD (A0A8C2TLN7)
  6-phospho-D-glucono-1,5-lactone + H2O = 6-phospho-D-gluconate + H(+) [RHEA:12556]
  D-glucose 6-phosphate + NADP(+) = 6-phospho-D-glucono-1,5-lactone + NADPH + H(+) [RHEA:15841]
  D-glucose 6-phosphate + NAD(+) = 6-phospho-D-glucono-1,5-lactone + NADH + H(+) [RHEA:38215]
  D-glucose + NAD(+) = D-glucono-1,5-lactone + NADH + H(+) [RHEA:14293]
  D-glucosamine 6-phosphate + NADP(+) = 2-amino-2-deoxy-6-phospho-D-glucono-1,5-lactone + NADPH + 2 H(+) [RHEA:62088]
  D-galactose 6-phosphate + NADP(+) = 6-phospho-D-galactono-1,5-lactone + NADPH + H(+) [RHEA:62072]
  D-glucose 6-sulfate + NADP(+) = 6-sulfo-D-glucono-1,5-lactone + NADPH + H(+) [RHEA:62080]
  2-deoxy-D-glucose 6-phosphate + NADP(+) = 2-deoxy-6-phospho-D-glucono-1,5-lactone + NADPH + H(+) [RHEA:62068]
  D-glucose + NADP(+) = D-glucono-1,5-lactone + NADPH + H(+) [RHEA:14405]
  D-galactose 6-phosphate + NAD(+) = 6-phospho-D-galactono-1,5-lactone + NADH + H(+) [RHEA:62076]
  2-deoxy-D-glucose 6-phosphate + NAD(+) = 2-deoxy-6-phospho-D-glucono-1,5-lactone + NADH + H(+) [RHEA:62064]
Step 3 of 3: phosphogluconate dehydrogenase (NADP(+)-dependent, decarboxylating) (EC 1.1.1.44). Genes: PGD (A0A8C2U3B1)
  6-phospho-D-gluconate + NADP(+) = D-ribulose 5-phosphate + CO2 + NADPH [RHEA:10116]

Not placed at a step:
Other members. Genes: RPIA (A0A8C2T4H9)
